Pathway: Sulfoquinovose metabolism - Brevibacterium aurantiacum
KEGG pathway blin00566
Organism: Brevibacterium aurantiacum (Prokaryotes > Bacteria > Actinomycetota > Brevibacterium)
Projected from a reference pathway through KEGG orthologs, so not all of it need apply to this organism.

Reactions
  (2R)-3-Sulfolactate <=> 3-Sulfopyruvate. (2R)-3-Sulfolactate + NAD+ <=> 3-Sulfopyruvate + NADH + H+ (R07136, EC 1.1.1.37). Catalysed by malate dehydrogenase: BLSMQ_0526, BLSMQ_3097.
  Links (2R)-3-Sulfolactate and 3-Sulfopyruvate. (2R)-3-Sulfolactate + NADP+ <=> 3-Sulfopyruvate + NADPH + H+ (R07137, EC 1.1.1.338). Catalysed by (2R)-3-sulfolactate dehydrogenase (NADP+): BLSMQ_0125.
